Exchange and demand reactions in Pseudovibrio axinellae DSM 24994
Subsystem of EMBL GEMs Pseudovibrio axinellae DSM 24994, a genome-scale metabolic model of Pseudovibrio axinellae DSM 24994. It holds 179 reactions.

Boundary reactions, extracellular space, both ways: D-Glucose; H2O; 2',3'-Cyclic AMP; 2',3'-Cyclic CMP; 2',3'-Cyclic GMP; 2',3'-Cyclic UMP; H+; 2-Phosphoglycolate; D-Glycerate 2-phosphate; 3,4-Dihydroxybenzoate; L-Leucine; 3'-AMP; 3'-cmp; 3'-GMP; 3 Hydroxyphenylacetic acid; 3-Phospho-D-glycerate; 3'-UMP; 4-Hydroxybenzoate; L-Alanine; 4-Hydroxy-L-threonine; Chloride; 6-Phospho-D-gluconate; Dextrin; L-Arabinose; 4-Aminobutanoate; Acetaldehyde; Acetate; Choline; Cis-Aconitate; Phosphate; Adenosine; Ammonium; L-Malate; L-Asparagine; D-Alanine; Glycine; L-Serine; L-Threonine; Cys-Gly; Maltose; N-Acetyl-D-glucosamine(anhydrous)N-Acetylmuramic acid; D Arabinose; Fe3+; L-Lysine; L-Aspartate; Arsenite; Arsenate; Potassium; L-Proline; Cellobiose; Methanol; Butanol; Butyrate (n-C4:0); Benzoate; Calcium; Choline sulfate; Citrate; Magnesium; Mn2+; Co2+; Zinc; Succinate; Formate; Oxalate; CO2; Coenzyme A; Cu2+; Cu+; O2; L-Glutamate; Cytidine; Deoxyadenosine; Decanoate (n-C10:0); Deoxycytidine; Dodecanoate (n-C12:0); 2-Dehydro-3-deoxy-D-gluconate; Deoxyribose; Deoxyuridine; 1-deoxy-D-xylulose; Hexadecanoate (n-C16:0); Hexadecenoate (n-C16:1); Octadecanoate (n-C18:0); Octadecenoate (n-C18:1); Tetradecanoate (n-C14:0); Ethanol; H2; Fe2+; Enterochelin; Fe-enterobactin; Formamide; D-Fructose; Sn-Glycero-3-phosphoethanolamine; D-Galactose; Reduced glutathione; D-Glucuronate; Glycerol 3-phosphate; Glycine betaine; Glycerol; Guanosine; Guanine; Hydrogen sulfide; 3-hydroxycinnamic acid; L-Histidine; 4-Hydroxyphenylacetate; 3-(3-hydroxy-phenyl)propionate; Hypoxanthine; Taurine; Isocitrate; L-Isoleucine; Indole; Myo-Inositol; KDO(2)-lipid IV(A); Lactose; L-Lactate; Maltoheptaose; D-Mannose; Two linked disacharide pentapeptide murein units (uncrosslinked, middle of chain); Two disacharide linked murein units, pentapeptide crosslinked tetrapeptide (A2pm->D-ala) (middle of chain); Three disacharide linked murein units (pentapeptide crosslinked tetrapeptide (A2pm->D-ala) tetrapeptide corsslinked tetrapeptide (A2pm->D-ala)) (middle of chain); Two disacharide linked murein units, tetrapeptide corsslinked tetrapeptide (A2pm->D-ala) (middle of chain); Three disacharide linked murein units (tetrapeptide crosslinked tetrapeptide (A2pm->D-ala) & tetrapeptide corsslinked tetrapeptide (A2pm->D-ala)) (middle of chain); Two linked disacharide pentapeptide and tetrapeptide murein units (uncrosslinked, middle of chain); Two linked disacharide tetrapeptide murein units (uncrosslinked, middle of chain); Two linked disacharide tetrapeptide and tripeptide murein units (uncrosslinked, middle of chain); Two linked disacharide pentapeptide and tripeptide murein units (uncrosslinked, middle of chain); Melibiose; L-Methionine; Molybdate; Methanesulfonate; NMN; Nitrite; N Ribosylnicotinamide C11H15N2O5; Nitrate; Nitric oxide; Uridine; Oxaloacetate; Octanoate (n-C8:0); Phenylacetic acid; Phthiocerol dimycocerosate A (Mtb); (R)-Pantothenate; Propionate (n-C3:0); Phenylpropanoate; L-Prolinylglycine; Putrescine; Pyridoxine; Pyruvate; Quinate; Sulfate; L-Tryptophan; L-Valine.
Boundary reactions, extracellular space, both ways: Raffinose; Spermidine; D-Ribose; Salmochelin-S4-Fe-III; Salmochelin-S4; D-Sorbitol; Sulfite; Sulfur; D-tartrate; Tetrathionate; Thiamin; Thymidine; Trimethylamine; Trimethylamine N-oxide; Toluene; Trehalose; Thiosulfate; Tetradecenoate (n-C14:1); Uracil; Xanthine; D-Xylose.
Boundary reactions, cytosol, leaves the system: 2-Octaprenyl-6-hydroxyphenol; 4-Hydroxy-benzyl alcohol; 5'-deoxyribose; Aminoacetaldehyde; Bis-molybdopterin guanine dinucleotide; Heme O; Lipoate (protein bound); Siroheme.